# LOC101514947 targets

Organism: Cicer arietinum
Source: PlantRegMap
Method: promoter motif matches that lie in conserved elements or pass the FunTFBS conservation filter

Targets with a functional binding site (FunTFBS) (138):
HP3, LOC101488314, LOC101488405, LOC101488467, LOC101488535, LOC101488877, LOC101489265, LOC101489296, LOC101489410, LOC101489453, LOC101489646, LOC101489753, LOC101490417, LOC101490640, LOC101490724, LOC101491096, LOC101491592, LOC101491712, LOC101491794, LOC101492234, LOC101492549, LOC101492705, LOC101492876, LOC101493448, LOC101493472,
LOC101493557, LOC101493573, LOC101493722, LOC101493881, LOC101494313, LOC101495449, LOC101495487, LOC101495569, LOC101495836, LOC101496149, LOC101496366, LOC101496395, LOC101496410, LOC101496445, LOC101496454, LOC101496541, LOC101496639, LOC101498231, LOC101498416, LOC101498846, LOC101498921, LOC101499027, LOC101499058, LOC101499497, LOC101499714,
LOC101500340, LOC101500492, LOC101500788, LOC101501229, LOC101501269, LOC101501486, LOC101501514, LOC101501573, LOC101501609, LOC101501844, LOC101501849, LOC101502121, LOC101502145, LOC101502359, LOC101502511, LOC101502682, LOC101503228, LOC101503234, LOC101503238, LOC101503471, LOC101503493, LOC101503507, LOC101503781, LOC101504361, LOC101504461,
LOC101504527, LOC101505149, LOC101505168, LOC101505842, LOC101506002, LOC101506730, LOC101506979, LOC101506997, LOC101507414, LOC101507824, LOC101507986, LOC101508107, LOC101508165, LOC101508440, LOC101508666, LOC101508803, LOC101508932, LOC101509007, LOC101509066, LOC101509171, LOC101509426, LOC101509448, LOC101510051, LOC101510132, LOC101510169,
LOC101510408, LOC101510416, LOC101510653, LOC101511071, LOC101511198, LOC101511343, LOC101511599, LOC101511684, LOC101511865, LOC101511876, LOC101511992, LOC101512381, LOC101512400, LOC101512445, LOC101512450, LOC101512854, LOC101513087, LOC101513208, LOC101513271, LOC101513301, LOC101513498, LOC101513526, LOC101513630, LOC101513791, LOC101513959,
LOC101513994, LOC101514135, LOC101514140, LOC101514597, LOC101514737, LOC101514900, LOC101515280, LOC101515591, LOC101515678, LOC105851077, LOC105852230, LOC105852459, TRNAY-GUA

Targets with a motif in a conserved element (189):
LOC101488915, LOC101488926, LOC101489135, LOC101489177, LOC101489284, LOC101489346, LOC101489430, LOC101489503, LOC101489512, LOC101489790, LOC101489893, LOC101490082, LOC101490458, LOC101490604, LOC101490686, LOC101490910, LOC101491262, LOC101491293, LOC101491488, LOC101491822, LOC101492431, LOC101492664, LOC101492819, LOC101492959, LOC101493155,
LOC101493596, LOC101493598, LOC101493825, LOC101493930, LOC101493967, LOC101494120, LOC101494163, LOC101494241, LOC101494315, LOC101494343, LOC101494811, LOC101494922, LOC101494957, LOC101495160, LOC101495169, LOC101495510, LOC101495531, LOC101495575, LOC101495614, LOC101495970, LOC101496427, LOC101496440, LOC101496502, LOC101496580, LOC101496765,
LOC101496837, LOC101496878, LOC101497170, LOC101497208, LOC101497252, LOC101497304, LOC101497409, LOC101497484, LOC101497757, LOC101497771, LOC101497779, LOC101497818, LOC101498086, LOC101498333, LOC101498706, LOC101498831, LOC101498978, LOC101499019, LOC101499376, LOC101499395, LOC101499465, LOC101499721, LOC101499805, LOC101499946, LOC101500005,
LOC101500116, LOC101500328, LOC101500336, LOC101500374, LOC101500375, LOC101500783, LOC101501090, LOC101501264, LOC101501312, LOC101501683, LOC101501714, LOC101502158, LOC101502181, LOC101502348, LOC101502366, LOC101502430, LOC101502457, LOC101502801, LOC101503086, LOC101503317, LOC101503354, LOC101503569, LOC101503702, LOC101503725, LOC101504080,
LOC101504565, LOC101505158, LOC101505557, LOC101505670, LOC101505710, LOC101505725, LOC101505767, LOC101505769, LOC101505894, LOC101505945, LOC101505987, LOC101506117, LOC101506743, LOC101506826, LOC101506923, LOC101507341, LOC101507431, LOC101507569, LOC101507599, LOC101507748, LOC101508024, LOC101508070, LOC101508249, LOC101508343, LOC101508774,
LOC101508867, LOC101509277, LOC101509339, LOC101509632, LOC101509720, LOC101509846, LOC101509861, LOC101509949, LOC101510056, LOC101510353, LOC101510385, LOC101510598, LOC101510706, LOC101510738, LOC101510742, LOC101510829, LOC101510886, LOC101511128, LOC101511369, LOC101511385, LOC101511438, LOC101511699, LOC101511818, LOC101511889, LOC101511910,
LOC101511926, LOC101511990, LOC101512054, LOC101512075, LOC101512103, LOC101512214, LOC101512379, LOC101512455, LOC101512516, LOC101512538, LOC101512653, LOC101512782, LOC101512789, LOC101512812, LOC101512943, LOC101513308, LOC101513310, LOC101513614, LOC101513647, LOC101513741, LOC101513856, LOC101514488, LOC101514554, LOC101514574, LOC101514608,
LOC101514624, LOC101514907, LOC101515210, LOC101515358, LOC101515378, LOC101515575, LOC105851086, LOC105851841, LOC105852296, LOC105852330, LOC105852854, TRNAC-GCA, TRNAF-GAA, TRNAL-AAG
